Organism: Hesseltinella vesiculosa. Proteins placed by automatic annotation (unreviewed entries).

Other members. Genes: DM01DRAFT_1330066 (A0A1X2G2I6), DM01DRAFT_1340430 (A0A1X2G3X8), DM01DRAFT_1177664 (A0A1X2G4Q5), DM01DRAFT_1339833 (A0A1X2G5W6), DM01DRAFT_1339724 (A0A1X2G663), DM01DRAFT_1339183 (A0A1X2G7N5), DM01DRAFT_1308060 (A0A1X2GCY8), DM01DRAFT_1337251 (A0A1X2GDC8), DM01DRAFT_1307082 (A0A1X2GEC9), DM01DRAFT_1336085 (A0A1X2GH02), DM01DRAFT_1284350 (A0A1X2GN30), DM01DRAFT_242883 (A0A1X2GS00), DM01DRAFT_1404677 (A0A1X2GSC7), DM01DRAFT_1299644 (A0A1X2GVN0), DM01DRAFT_1331659 (A0A1X2GVZ6)

Pathway: glycosylphosphatidylinositol-anchor biosynthesis (glycolipid biosynthesis) in Hesseltinella vesiculosa.
